Organism: Segatella copri. Proteins placed by automatic annotation (unreviewed entries).

Sub-pathway: 2-oxobutanoate from L-threonine
Step 1 of 1: L-serine ammonia-lyase (EC 4.3.1.17). Genes: F7D20_08800 (A0A6A7WCI1)
  L-serine = pyruvate + NH4(+) [RHEA:19169]

Sub-pathway: L-isoleucine from 2-oxobutanoate
Step 1 of 4: acetolactate synthase (EC 2.2.1.6). Genes: ilvN (F7D20_12870, A0A6A7WEC0), ilvB (F7D20_12875, A0A6A7WEP3)
  2 pyruvate + H(+) = (2S)-2-acetolactate + CO2 [RHEA:25249]
Step 3 of 4: dihydroxy-acid dehydratase (EC 4.2.1.9). Genes: ilvD (F7D20_12880, A0A6A7WEB8)
  (2R,3R)-2,3-dihydroxy-3-methylpentanoate = (S)-3-methyl-2-oxopentanoate + H2O [RHEA:27694]
  (2R)-2,3-dihydroxy-3-methylbutanoate = 3-methyl-2-oxobutanoate + H2O [RHEA:24809]
Step 4 of 4: branched-chain-amino-acid transaminase (EC 2.6.1.42). Genes: F7D20_03355 (A0A6A7W9K0)
  L-leucine + 2-oxoglutarate = 4-methyl-2-oxopentanoate + L-glutamate [RHEA:18321]
  L-valine + 2-oxoglutarate = 3-methyl-2-oxobutanoate + L-glutamate [RHEA:24813]
  L-isoleucine + 2-oxoglutarate = (S)-3-methyl-2-oxopentanoate + L-glutamate [RHEA:24801]

Not placed at a step:
Other members. Genes: ilvC (F7D20_12860, A0A6A7WEH0)

Pathway: L-isoleucine biosynthesis (amino-acid biosynthesis) in Segatella copri.
